Lipoprotein biosynthesis (N-acyl transfer) in Lysobacter silvisoli

Class: Protein modification. Proteins placed by automatic annotation (unreviewed entries).

Member: apolipoprotein N-acyltransferase (EC 2.3.1.269). Genes: lnt (DX914_05935, A0A371K418)
  N-terminal S-1,2-diacyl-sn-glyceryl-L-cysteinyl-[lipoprotein] + a glycerophospholipid = N-acyl-S-1,2-diacyl-sn-glyceryl-L-cysteinyl-[lipoprotein] + a 2-acyl-sn-glycero-3-phospholipid + H(+) [RHEA:48228]
